KBase model GCF_000306725.1: Alanine, aspartate and glutamate metabolism
Organism: Methanolobus psychrophilus R15
10 reactions and 17 genes.
The model file names no subsystems; reactions are grouped by the subsystem or pathway that their identifiers have in BiGG, VMH, KEGG or MetaCyc, so a group may be only a fragment of its pathway.

1. Succinate-semialdehyde:NAD+ oxidoreductase (rxn00508_c0), EC 1.2.1.16, 1.2.1.24
   H2O + NAD + 4-Oxobutanoate ⇌ NADH + Succinate + 2 H+  (cytosol)
   Genes: MPSY_RS07785 and MPSY_RS07815

2. L-Citrulline:L-aspartate ligase (AMP-forming) (rxn01434_c0), EC 6.3.4.5
   ATP + L-Aspartate + Citrulline ⇌ PPi + AMP + 2 H+ + L-Argininosuccinate  (cytosol)
   Genes: MPSY_RS13695

3. 2-(Nomega-L-arginino)succinate arginine-lyase (fumarate-forming) (rxn00802_c0), EC 4.3.2.1
   L-Argininosuccinate ⇌ L-Arginine + Fumarate  (cytosol)
   Genes: MPSY_RS04560 and MPSY_RS00220

4. L-aspartate:L-glutamine amido-ligase (AMP-forming) (rxn00416_c0), EC 6.3.5.4
   H2O + ATP + L-Aspartate + L-Glutamine → PPi + AMP + L-Glutamate + 2 H+ + L-Asparagine  (cytosol)
   Genes: MPSY_RS02340

5. L-glutamine:D-fructose-6-phosphate isomerase (deaminating) (rxn00555_c0), EC 2.6.1.16
   L-Glutamine + D-fructose-6-phosphate ⇌ L-Glutamate + D-Glucosamine phosphate  (cytosol)
   Genes: MPSY_RS12565

6. L-Glutamate:NAD+ oxidoreductase (deaminating) (rxn00182_c0), EC 1.4.1.2, 1.4.1.3, 1.4.1.4
   H2O + NAD + L-Glutamate ⇌ NADH + NH3 + 2-Oxoglutarate + H+  (cytosol)
   Genes: MPSY_RS04340 and MPSY_RS09160

7. L-Glutamate:NADP+ oxidoreductase (deaminating) (rxn00184_c0), EC 1.4.1.3, 1.4.1.4
   H2O + NADP + L-Glutamate ⇌ NADPH + NH3 + 2-Oxoglutarate + H+  (cytosol)
   Genes: MPSY_RS09160 and MPSY_RS04340

8. L-Aspartate:2-oxoglutarate aminotransferase (rxn00260_c0), EC 2.6.1.1
   2-Oxoglutarate + L-Aspartate ⇌ L-Glutamate + Oxaloacetate  (cytosol)
   Genes: MPSY_RS13120 and MPSY_RS07610 and MPSY_RS13635 and MPSY_RS10860

9. L-Glutamate:ammonia ligase (ADP-forming) (rxn00187_c0), EC 6.3.1.2
   ATP + NH3 + L-Glutamate → ADP + Phosphate + L-Glutamine + H+  (cytosol)
   Genes: MPSY_RS06375 and MPSY_RS06405

10. L-Glutamate:NADP+ oxidoreductase (transaminating) (rxn00085_c0), EC 1.4.1.13
   NADP + 2 L-Glutamate ⇌ NADPH + 2-Oxoglutarate + L-Glutamine + H+  (cytosol)
   Genes: MPSY_RS06395 and MPSY_RS11120